Organism: Rattus norvegicus (translated from human by orthology)
Modification: phosphorylation

Substrates and sites (the sources may list a subunit or partner of the modifying enzyme):
1. Rb1: Ser799 [SIGNOR; PMID 15051889]; Ser803 [SIGNOR; PMID 15051889]
2. Smad2: Thr220 [NCI-PID, SIGNOR; PMID 17035229]; Ser245 [NCI-PID, SIGNOR; PMID 17035229]; Ser250 [NCI-PID, SIGNOR; PMID 17035229]; Ser255 [NCI-PID, SIGNOR; PMID 17035229]
3. Smad3: Ser204 [NCI-PID, SIGNOR; PMID 17035229]; Ser208 [NCI-PID, SIGNOR; PMID 17035229]; Ser213 [NCI-PID, SIGNOR; PMID 17035229]

Enzyme: Ctdspl